A KEGG organism pathway
Organism: Solitalea lacus (Prokaryotes > Bacteria > Bacteroidota > Solitalea)
Genes are placed on KEGG's reference pathway by orthology. The organism may not use every step.

## Reaction sequence 1
1. D-Ribulose 5-phosphate <=> D-Arabinose 5-phosphate. D-Arabinose 5-phosphate <=> D-Ribulose 5-phosphate (R01530, EC 5.3.1.13). Catalysed by arabinose-5-phosphate isomerase: L2B55_10350.
2. D-Arabinose 5-phosphate => 3-Deoxy-D-manno-octulosonate 8-phosphate. 3-Deoxy-D-manno-octulosonate 8-phosphate + Orthophosphate <=> Phosphoenolpyruvate + D-Arabinose 5-phosphate + H2O (R03254, EC 2.5.1.55). Catalysed by 2-dehydro-3-deoxyphosphooctonate aldolase (KDO 8-P synthase): kdsA (L2B55_10360).
3. 3-Deoxy-D-manno-octulosonate 8-phosphate => 3-Deoxy-D-manno-octulosonate. 3-Deoxy-D-manno-octulosonate 8-phosphate + H2O <=> 3-Deoxy-D-manno-octulosonate + Orthophosphate (R03350, EC 3.1.3.45). Catalysed by 3-deoxy-D-manno-octulosonate 8-phosphate phosphatase (KDO 8-P phosphatase): L2B55_09275.
4. 3-Deoxy-D-manno-octulosonate => CMP-3-deoxy-D-manno-octulosonate. CTP + 3-Deoxy-D-manno-octulosonate <=> Diphosphate + CMP-3-deoxy-D-manno-octulosonate (R03351, EC 2.7.7.38). Catalysed by 3-deoxy-manno-octulosonate cytidylyltransferase (CMP-KDO synthetase): kdsB (L2B55_09575).

## Reaction sequence 2
1. D-Glucose 1-phosphate => dTDP-glucose. dTTP + D-Glucose 1-phosphate <=> Diphosphate + dTDP-glucose (R02328, EC 2.7.7.24). Catalysed by glucose-1-phosphate thymidylyltransferase: rfbA (L2B55_03390).
2. dTDP-glucose => dTDP-4-oxo-6-deoxy-D-glucose. dTDP-glucose <=> dTDP-4-oxo-6-deoxy-D-glucose + H2O (R06513, EC 4.2.1.46). Catalysed by dTDP-glucose 4,6-dehydratase: rfbB (L2B55_04425).
3. dTDP-4-oxo-6-deoxy-D-glucose <=> dTDP-4-dehydro-beta-L-rhamnose (R06514, EC 5.1.3.13). Catalysed by dTDP-4-dehydrorhamnose 3,5-epimerase: rfbC (L2B55_17950).
4. dTDP-4-dehydro-beta-L-rhamnose => dTDP-L-rhamnose. dTDP-L-rhamnose + NADP+ <=> dTDP-4-dehydro-beta-L-rhamnose + NADPH + H+ (R02777, EC 1.1.1.133). Catalysed by dTDP-4-dehydrorhamnose reductase: L2B55_15275.

## Reaction sequence 3
1. GDP-mannose => GDP-4-dehydro-6-deoxy-D-mannose. GDP-mannose <=> GDP-4-dehydro-6-deoxy-D-mannose + H2O (R00888, EC 4.2.1.47). Catalysed by GDPmannose 4,6-dehydratase: gmd (L2B55_03400), gmd (L2B55_03605).
2. GDP-4-dehydro-6-deoxy-D-mannose => GDP-L-fucose. GDP-L-fucose + NADP+ <=> GDP-4-dehydro-6-deoxy-D-mannose + NADPH + H+ (R05692, EC 1.1.1.271). Catalysed by GDP-L-fucose synthase: L2B55_02805, L2B55_03610.

## Reaction sequence 4 (genes listed for only part of it)
1. Sedoheptulose 7-phosphate <=> D-glycero-beta-D-manno-Heptose 7-phosphate (R05645, EC 5.3.1.28). Catalysed by D-sedoheptulose 7-phosphate isomerase: lpcA (L2B55_03035).
2. D-glycero-beta-D-manno-Heptose 7-phosphate => D-glycero-beta-D-manno-Heptose 1,7-bisphosphate. ATP + D-glycero-beta-D-manno-Heptose 7-phosphate <=> ADP + D-glycero-beta-D-manno-Heptose 1,7-bisphosphate (R05646, EC 2.7.1.167). Catalysed by D-glycero-beta-D-manno-heptose-7-phosphate kinase: L2B55_11140.
3. D-glycero-beta-D-manno-Heptose 1,7-bisphosphate => D-glycero-beta-D-manno-Heptose 1-phosphate. D-glycero-beta-D-manno-Heptose 1,7-bisphosphate + H2O <=> D-glycero-beta-D-manno-Heptose 1-phosphate + Orthophosphate (R05647, EC 3.1.3.82). Catalysed by D-glycero-D-manno-heptose 1,7-bisphosphate phosphatase: L2B55_12225.
4. D-glycero-beta-D-manno-Heptose 1-phosphate => ADP-D-glycero-beta-D-manno-heptose. ATP + D-glycero-beta-D-manno-Heptose 1-phosphate <=> Diphosphate + ADP-D-glycero-beta-D-manno-heptose (R05644, EC 2.7.7.70). Catalysed by D-glycero-beta-D-manno-heptose 1-phosphate adenylyltransferase: rfaE2 (L2B55_18825).
5. ADP-D-glycero-beta-D-manno-heptose => ADP-L-glycero-beta-D-manno-heptose. Reaction R05176. No gene is listed for this step.

## Reaction sequence 5 (genes listed for only part of it)
1. D-Glucose 1-phosphate <=> CDP-glucose. CTP + D-Glucose 1-phosphate <=> Diphosphate + CDP-glucose (R00956, EC 2.7.7.33). Catalysed by glucose-1-phosphate cytidylyltransferase: rfbF (L2B55_03465).
2. CDP-glucose => CDP-4-dehydro-6-deoxy-D-glucose. CDP-glucose <=> CDP-4-dehydro-6-deoxy-D-glucose + H2O (R02426, EC 4.2.1.45). Catalysed by CDP-glucose 4,6-dehydratase: rfbG (L2B55_03470).
3. CDP-4-dehydro-6-deoxy-D-glucose => CDP-4-dehydro-3,6-dideoxy-D-glucose. CDP-4-dehydro-3,6-dideoxy-D-glucose + NAD+ + H2O <=> CDP-4-dehydro-6-deoxy-D-glucose + NADH + H+ (R03391, EC 1.17.1.1). Catalysed by CDP-4-dehydro-6-deoxyglucose reductase, E1: rfbH (L2B55_03525). Alternatively: CDP-4-dehydro-3,6-dideoxy-D-glucose + NADP+ + H2O <=> CDP-4-dehydro-6-deoxy-D-glucose + NADPH + H+ (R03392, EC 1.17.1.1). Catalysed by CDP-4-dehydro-6-deoxyglucose reductase, E1: rfbH.
4. CDP-4-dehydro-3,6-dideoxy-D-glucose => CDP-abequose. Reaction R08711. No gene is listed for this step.

## Reaction sequence 6 (genes listed for only part of it)
1. UDP-N-acetyl-alpha-D-glucosamine => UDP-N-acetyl-2-amino-2-deoxy-D-glucuronate. UDP-N-acetyl-alpha-D-glucosamine + 2 NAD+ + H2O <=> UDP-N-acetyl-2-amino-2-deoxy-D-glucuronate + 2 NADH + 2 H+ (R00421, EC 1.1.1.136). Catalysed by UDP-N-acetyl-D-glucosamine/UDP-N-acetyl-D-galactosamine dehydrogenase: L2B55_17135.
2. UDP-N-acetyl-2-amino-2-deoxy-D-glucuronate => UDP-2-acetamido-2-deoxy-alpha-D-ribo-hex-3-uluronate. UDP-N-acetyl-2-amino-2-deoxy-D-glucuronate + NAD+ <=> UDP-2-acetamido-2-deoxy-alpha-D-ribo-hex-3-uluronate + NADH + H+ (R10140, EC 1.1.1.335). Catalysed by UDP-N-acetyl-2-amino-2-deoxyglucuronate dehydrogenase: L2B55_17120.
3. UDP-2-acetamido-2-deoxy-alpha-D-ribo-hex-3-uluronate => UDP-2-acetamido-3-amino-2,3-dideoxy-alpha-D-glucuronate. UDP-2-acetamido-2-deoxy-alpha-D-ribo-hex-3-uluronate + L-Glutamate <=> UDP-2-acetamido-3-amino-2,3-dideoxy-alpha-D-glucuronate + 2-Oxoglutarate (R10141, EC 2.6.1.98). Catalysed by UDP-2-acetamido-2-deoxy-ribo-hexuluronate aminotransferase: L2B55_17130.
4. UDP-2-acetamido-3-amino-2,3-dideoxy-alpha-D-glucuronate => UDP-2,3-diacetamido-2,3-dideoxy-alpha-D-glucuronate. Acetyl-CoA + UDP-2-acetamido-3-amino-2,3-dideoxy-alpha-D-glucuronate <=> CoA + UDP-2,3-diacetamido-2,3-dideoxy-alpha-D-glucuronate (R10100, EC 2.3.1.201). Catalysed by UDP-2-acetamido-3-amino-2,3-dideoxy-glucuronate N-acetyltransferase: L2B55_17125.
5. UDP-2,3-diacetamido-2,3-dideoxy-alpha-D-glucuronate => UDP-2,3-diacetamido-2,3-dideoxy-alpha-D-mannuronate. Reaction R09600. No gene is listed for this step.

## Reaction sequence 7 (genes listed for only part of it)
1. Sedoheptulose 7-phosphate <=> D-glycero-alpha-D-manno-Heptose 7-phosphate (R09769, EC 5.3.1.28). Catalysed by D-sedoheptulose 7-phosphate isomerase: lpcA.
2. D-glycero-alpha-D-manno-Heptose 7-phosphate => D-glycero-alpha-D-manno-Heptose 1,7-bisphosphate. Reaction R09770. No gene is listed for this step.
3. D-glycero-alpha-D-manno-Heptose 1,7-bisphosphate => D-glycero-alpha-D-manno-Heptose 1-phosphate. D-glycero-alpha-D-manno-Heptose 1,7-bisphosphate + H2O <=> D-glycero-alpha-D-manno-Heptose 1-phosphate + Orthophosphate (R09771, EC 3.1.3.83). Catalysed by D-glycero-D-manno-heptose 1,7-bisphosphate phosphatase: L2B55_12225.
4. D-glycero-alpha-D-manno-Heptose 1-phosphate => GDP-D-glycero-alpha-D-manno-heptose. Reaction R09772. No gene is listed for this step.

## Further reactions
  UDP-glucose => UDP-glucuronate. UDP-glucose + H2O + 2 NAD+ <=> UDP-glucuronate + 2 NADH + 2 H+ (R00286, EC 1.1.1.22). Catalysed by UDPglucose 6-dehydrogenase: L2B55_04415, L2B55_16300.
  UDP-N-acetyl-D-galactosamine => UDP-N-acetyl-D-galactosaminuronic acid. UDP-N-acetyl-D-galactosamine + 2 NAD+ + H2O <=> UDP-N-acetyl-D-galactosaminuronic acid + 2 NADH + 2 H+ (R06894, EC 1.1.1.-). Catalysed by UDP-N-acetyl-D-glucosamine/UDP-N-acetyl-D-galactosamine dehydrogenase: L2B55_17135.
  2,4-Diacetamido-2,4,6-trideoxy-D-mannopyranose => N,N'-Diacetyllegionaminate. 2,4-Diacetamido-2,4,6-trideoxy-D-mannopyranose + Phosphoenolpyruvate + H2O <=> N,N'-Diacetyllegionaminate + Orthophosphate (R10304, EC 2.5.1.101). Catalysed by N,N'-diacetyllegionaminate synthase: neuB (L2B55_03430).
  UDP-N-acetyl-alpha-D-glucosamine <=> UDP-N-acetyl-D-mannosamine (R00420, EC 5.1.3.14). Catalysed by UDP-N-acetylglucosamine 2-epimerase (non-hydrolysing): wecB (L2B55_17075).
  D-Mannose 1-phosphate <=> GDP-mannose. GTP + D-Mannose 1-phosphate <=> Diphosphate + GDP-mannose (R00885, EC 2.7.7.13). Catalysed by mannose-1-phosphate guanylyltransferase: L2B55_03615, L2B55_10345.

This pathway is O-Antigen nucleotide sugar biosynthesis - Solitalea lacus.
KEGG pathway slas00541
Class: Metabolism > Glycan biosynthesis and metabolism

## Modules complete in this genome
  CMP-KDO biosynthesis, ribulose-5P => CMP-KDO (M00063)
  dTDP-L-Rha biosynthesis, Glc-1P => dTDP-L-Rha (M00793)
  GDP-L-Fuc biosynthesis, GDP-Man => GDP-L-Fuc (M01016)
